MapMan bin: Protein modification > phosphorylation > TKL protein kinase superfamily > URK kinase families > protein kinase (URK-1)
Species: Chara braunii
Database: MapMan bin assignment (PLAZA 5.0)
Identifier: 18.4.1.29.1
Parent bin: Protein modification > phosphorylation > TKL protein kinase superfamily > URK kinase families

Genes assigned to this bin (1):
- CBR_g48997
